# Vesicle trafficking > exocytic trafficking > Exocyst complex > component SEC10

Organism: Zostera marina
Source: MapMan bin assignment (PLAZA 5.0)

Genes assigned to this bin (2):
- Zosma04g04050
- Zosma06g07980

Identifier: 22.5.1.6
Parent bin: Vesicle trafficking > exocytic trafficking > Exocyst complex
